Glycine, serine, alanine, and threonine metabolism in Verrucosispora maris AB 18 032
Subsystem of EMBL GEMs Verrucosispora maris AB 18 032, a genome-scale metabolic model of Verrucosispora maris AB 18 032. It holds 3 reactions and 5 genes.
The model file names no subsystems; reactions are grouped by the subsystem or pathway that their identifiers have in BiGG, VMH, KEGG or MetaCyc, so a group may be only a fragment of its pathway.

reaction | equation | compartment | EC | gene rule | PMID
HSDx | L-Homoserine + Nicotinamide adenine dinucleotide ⇌ L-Aspartate 4-semialdehyde + H+ + Nicotinamide adenine dinucleotide - reduced | cytosol | 1.1.1.3 | WP_081476198.1 | -
THRA2i: L-allo-Threonine Aldolase | L-Allo-threonine → Acetaldehyde + Glycine | cytosol | 4.1.2.5 | WP_013734188.1 or WP_013734496.1 or WP_013735122.1 | -
THRAi: Threonine aldolase | L-Threonine → Acetaldehyde + Glycine | cytosol | 4.1.2.5 | WP_013734496.1 or WP_013735122.1 or WP_013735644.1 | -